A KEGG organism pathway
Organism: Beta proteobacterium CB (Prokaryotes > Bacteria > Betaproteobacteria > unclassified Betaproteobacteria)
Projected from a reference pathway through KEGG orthologs, so not all of it need apply to this organism.
Only part of this genome's gene assignments is listed here.

## Reaction sequence 1
(1) L-Glutamate => L-Glutamyl-tRNA(Glu). tRNA(Glu) + L-Glutamate + ATP <=> L-Glutamyl-tRNA(Glu) + Diphosphate + AMP (R05578, EC 6.1.1.17). Catalysed by glutamyl-tRNA synthetase: gltX (D521_0945).
(2) L-Glutamyl-tRNA(Glu) => (S)-4-Amino-5-oxopentanoate. L-Glutamyl-tRNA(Glu) + NADPH + H+ <=> (S)-4-Amino-5-oxopentanoate + tRNA(Glu) + NADP+ (R04109, EC 1.2.1.70). Catalysed by glutamyl-tRNA reductase: hemA (D521_0135).
(3) (S)-4-Amino-5-oxopentanoate => 5-Aminolevulinate. 5-Aminolevulinate <=> (S)-4-Amino-5-oxopentanoate (R02272, EC 5.4.3.8). Catalysed by glutamate-1-semialdehyde 2,1-aminomutase: D521_0242.
(4) 5-Aminolevulinate => Porphobilinogen. 2 5-Aminolevulinate <=> Porphobilinogen + 2 H2O (R00036, EC 4.2.1.24). Catalysed by porphobilinogen synthase: D521_0082.
(5) Porphobilinogen => Hydroxymethylbilane. 4 Porphobilinogen + H2O <=> Hydroxymethylbilane + 4 Ammonia (R00084, EC 2.5.1.61). Catalysed by hydroxymethylbilane synthase: D521_0521.
(6) Hydroxymethylbilane => Uroporphyrinogen III. Hydroxymethylbilane <=> Uroporphyrinogen III + H2O (R03165, EC 4.2.1.75). Catalysed by uroporphyrinogen-III synthase: D521_0522.
(7) Uroporphyrinogen III => Coproporphyrinogen III. Uroporphyrinogen III <=> Coproporphyrinogen III + 4 CO2 (R03197, EC 4.1.1.37). Catalysed by uroporphyrinogen decarboxylase: D521_0024.
(8) Coproporphyrinogen III => Protoporphyrinogen IX. Coproporphyrinogen III + Oxygen <=> Protoporphyrinogen IX + 2 CO2 + 2 H2O (R03220, EC 1.3.3.3). Catalysed by coproporphyrinogen III oxidase: D521_0486. Alternatively: Coproporphyrinogen III + 2 S-Adenosyl-L-methionine <=> Protoporphyrinogen IX + 2 CO2 + 2 L-Methionine + 2 5'-Deoxyadenosine (R06895, EC 1.3.98.3). Catalysed by oxygen-independent coproporphyrinogen III oxidase: D521_0573.
(9) Protoporphyrinogen IX => Protoporphyrin. Protoporphyrinogen IX + 3 Acceptor <=> Protoporphyrin + 3 Reduced acceptor (R12605, EC 1.3.99.-). Catalysed by protoporphyrinogen IX oxidase: D521_0239.
(10) Protoporphyrin => Heme. Protoporphyrin + Fe2+ <=> Heme + 2 H+ (R00310, EC 4.98.1.1). Catalysed by protoporphyrin/coproporphyrin ferrochelatase: hemH (D521_1753).

## Further reactions
- Uroporphyrinogen III => Precorrin 2. 2 S-Adenosyl-L-methionine + Uroporphyrinogen III <=> 2 S-Adenosyl-L-homocysteine + Precorrin 2 (R03194, EC 2.1.1.107). Catalysed by uroporphyrin-III C-methyltransferase: D521_0332.
- Sirohydrochlorin => Cobalt-sirohydrochlorin. Sirohydrochlorin + Cobalt ion <=> Cobalt-sirohydrochlorin + 2 H+ (R05807, EC 4.99.1.3). Catalysed by sirohydrochlorin cobaltochelatase: D521_0331.
- Cob(II)yrinate a,c diamide => Adenosyl cobyrinate a,c diamide. 2 ATP + 2 Cob(II)yrinate a,c diamide + [Reduced NADPH---hemoprotein reductase] <=> 2 Triphosphate + 2 Adenosyl cobyrinate a,c diamide + [Oxidized NADPH---hemoprotein reductase] (R12184, EC 2.5.1.17). Catalysed by cob(I)alamin adenosyltransferase: D521_1762.
- Adenosyl cobyrinate hexaamide => Adenosyl cobinamide. ATP + Adenosyl cobyrinate hexaamide + (R)-1-Aminopropan-2-ol <=> ADP + Orthophosphate + Adenosyl cobinamide (R07302, EC 6.3.1.10). Catalysed by adenosylcobinamide-phosphate synthase: D521_1453.
- Adenosyl cobyrinate hexaamide => Adenosyl cobinamide phosphate. Adenosyl cobyrinate hexaamide + D-1-Aminopropan-2-ol O-phosphate + ATP <=> Adenosyl cobinamide phosphate + ADP + Orthophosphate (R06529, EC 6.3.1.10). Catalysed by adenosylcobinamide-phosphate synthase: D521_1453.
- Coproporphyrin III => Fe-coproporphyrin III. Fe-coproporphyrin III + 2 H+ <=> Coproporphyrin III + Fe2+ (R11329, EC 4.99.1.9). Catalysed by protoporphyrin/coproporphyrin ferrochelatase: hemH.
- Cob(I)yrinate a,c diamide => Adenosyl cobyrinate a,c diamide. Cob(I)yrinate a,c diamide + ATP <=> Adenosyl cobyrinate a,c diamide + Triphosphate (R05220, EC 2.5.1.17). Catalysed by cob(I)alamin adenosyltransferase: D521_1762.
- Uroporphyrinogen I => Coproporphyrinogen I. Uroporphyrinogen I <=> Coproporphyrinogen I + 4 CO2 (R04972, EC 4.1.1.37). Catalysed by uroporphyrinogen decarboxylase: D521_0024.
- Heme => Heme O. Heme + H2O + trans,trans-Farnesyl diphosphate <=> Heme O + Diphosphate (R07411, EC 2.5.1.141). Catalysed by heme o synthase: D521_1928.
- Heme O => Heme A. Heme O + H2O + 2 Acceptor <=> Heme A + 2 Reduced acceptor (R07412, EC 1.17.99.9). Catalysed by heme a synthase: D521_1929.
- Cob(I)alamin => Cobamide coenzyme. ATP + Cob(I)alamin <=> Triphosphate + Cobamide coenzyme (R01492, EC 2.5.1.17). Catalysed by cob(I)alamin adenosyltransferase: D521_1762.
- Cobinamide => Adenosyl cobinamide. ATP + Cobinamide <=> Triphosphate + Adenosyl cobinamide (R07268, EC 2.5.1.17). Catalysed by cob(I)alamin adenosyltransferase: D521_1762.

This pathway is Porphyrin metabolism - Beta proteobacterium CB.
KEGG pathway bprc00860
Class: Metabolism > Metabolism of cofactors and vitamins

## Modules complete in this genome
- Heme biosynthesis, plants and bacteria, glutamate => heme (M00121)
